Organism: Flavobacterium bomense. Proteins placed by automatic annotation (unreviewed entries).

Sub-pathway: 7,8-dihydroneopterin triphosphate from GTP
Step 1 of 1: GTP cyclohydrolase I (EC 3.5.4.16). Genes: folE (EKL98_05525, A0A3S0PJB3), folE (EKL98_06675, A0A432CNM3)
  GTP + H2O = 7,8-dihydroneopterin 3'-triphosphate + formate + H(+) [RHEA:17473]

Pathway: 7,8-dihydroneopterin triphosphate biosynthesis (cofactor biosynthesis) in Flavobacterium bomense.
